Organism: Haematobacter massiliensis OT1, genome GCF_004328555.1 (Alphaproteobacteria); 2 of 3 orthologous groups of one pathway present.

- SrkA, Homoserine kinase (COG2334; EC 2.7.1.39): HmaOT1_RS16205 (WP_165496721.1, 350 aa)
  L-homoserine + ATP = O-phospho-L-homoserine + ADP + H(+)
- ThrC, Threonine synthase (COG0498; EC 4.2.3.1): HmaOT1_RS08070 (WP_035705812.1, 378 aa), HmaOT1_RS13165 (WP_035709410.1, 462 aa)
  O-phospho-L-homoserine + H2O = L-threonine + phosphate
Not found in this genome: ThrB (COG0083)

Pathway or system: Threonine biosynthesis.
